Organism: Kushneria marisflavi. Proteins placed by automatic annotation (unreviewed entries).

Sub-pathway: L-ectoine from L-aspartate 4-semialdehyde
Step 1 of 3: diaminobutyrate--2-oxoglutarate transaminase (EC 2.6.1.76). Genes: B9H00_00240 (A0A240UKT0)
  L-2,4-diaminobutanoate + 2-oxoglutarate = L-aspartate 4-semialdehyde + L-glutamate [RHEA:11160]
Step 2 of 3: diaminobutyrate acetyltransferase (EC 2.3.1.178). Genes: ectA (B9H00_00235, A0A240UKW8)
  L-2,4-diaminobutanoate + acetyl-CoA = (2S)-4-acetamido-2-aminobutanoate + CoA + H(+) [RHEA:16901]
Step 3 of 3: ectoine synthase (EC 4.2.1.108). Genes: ectC (B9H00_00245, A0A240UJL0)
  (2S)-4-acetamido-2-aminobutanoate = L-ectoine + H2O [RHEA:17281]

Pathway: ectoine biosynthesis (amine and polyamine biosynthesis) in Kushneria marisflavi.
